Peptidoglycan biosynthesis in Mycobacterium europaeum

Class: Cell wall biogenesis. Proteins placed by automatic annotation (unreviewed entries).

Member: D-alanine--D-alanine ligase (EC 6.3.2.4). Genes: ddl (BN000_05117, A0A0U1DQM9)
  2 D-alanine + ATP = D-alanyl-D-alanine + ADP + phosphate + H(+) [RHEA:11224]
Member: UDP-N-acetylmuramate dehydrogenase (EC 1.3.1.98). Genes: murB (BN000_02085, A0A0U1D8C7)
  UDP-N-acetyl-alpha-D-muramate + NADP(+) = UDP-N-acetyl-3-O-(1-carboxyvinyl)-alpha-D-glucosamine + NADPH + H(+) [RHEA:12248]
Member: glutamate racemase (EC 5.1.1.3). Genes: murI (BN000_02722, A0A0U1DCR4)
  L-glutamate = D-glutamate [RHEA:12813]
Member: UDP-N-acetylmuramoyl-L-alanine--D-glutamate ligase (EC 6.3.2.9). Genes: murD (BN000_03791, A0A0U1DLR9)
  UDP-N-acetyl-alpha-D-muramoyl-L-alanine + D-glutamate + ATP = UDP-N-acetyl-alpha-D-muramoyl-L-alanyl-D-glutamate + ADP + phosphate + H(+) [RHEA:16429]
Member: UDP-N-acetylglucosamine 1-carboxyvinyltransferase (EC 2.5.1.7). Genes: murA (BN000_02751, A0A0U1DE80)
  phosphoenolpyruvate + UDP-N-acetyl-alpha-D-glucosamine = UDP-N-acetyl-3-O-(1-carboxyvinyl)-alpha-D-glucosamine + phosphate [RHEA:18681]
Member: UDP-N-acetylmuramate--L-alanine ligase (EC 6.3.2.8). Genes: murC (BN000_03788, A0A0U1DIW0)
  UDP-N-acetyl-alpha-D-muramate + L-alanine + ATP = UDP-N-acetyl-alpha-D-muramoyl-L-alanine + ADP + phosphate + H(+) [RHEA:23372]
Member: UDP-N-acetylmuramoyl-L-alanyl-D-glutamate--2,6-diaminopimelate ligase (EC 6.3.2.13). Genes: murE (BN000_03794, A0A0U1DIU6)
  UDP-N-acetyl-alpha-D-muramoyl-L-alanyl-D-glutamate + meso-2,6-diaminopimelate + ATP = UDP-N-acetyl-alpha-D-muramoyl-L-alanyl-gamma-D-glutamyl-meso-2,6-diaminopimelate + ADP + phosphate + H(+) [RHEA:23676]
Member: peptidoglycan glycosyltransferase (EC 2.4.99.28). Genes: ftsW (BN000_03790, A0A0U1DK35)
  [GlcNAc-(1->4)-Mur2Ac(oyl-L-Ala-gamma-D-Glu-L-Lys-D-Ala-D-Ala)](n)-di-trans,octa-cis-undecaprenyl diphosphate + beta-D-GlcNAc-(1->4)-Mur2Ac(oyl-L-Ala-gamma-D-Glu-L-Lys-D-Ala-D-Ala)-di-trans,octa-cis-undecaprenyl diphosphate = [GlcNAc-(1->4)-Mur2Ac(oyl-L-Ala-gamma-D-Glu-L-Lys-D-Ala-D-Ala)](n+1)-di-trans,octa-cis-undecaprenyl diphosphate + di-trans,octa-cis-undecaprenyl diphosphate + H(+) [RHEA:23708]
Member: UDP-N-acetylmuramoyl-tripeptide--D-alanyl-D-alanine ligase (EC 6.3.2.10). Genes: murF (BN000_03793, A0A0U1DIP1)
  D-alanyl-D-alanine + UDP-N-acetyl-alpha-D-muramoyl-L-alanyl-gamma-D-glutamyl-meso-2,6-diaminopimelate + ATP = UDP-N-acetyl-alpha-D-muramoyl-L-alanyl-gamma-D-glutamyl-meso-2,6-diaminopimeloyl-D-alanyl-D-alanine + ADP + phosphate + H(+) [RHEA:28374]
Member: phospho-N-acetylmuramoyl-pentapeptide-transferase (EC 2.7.8.13). Genes: mraY (BN000_03792, A0A0U1DIP6)
  UDP-N-acetyl-alpha-D-muramoyl-L-alanyl-gamma-D-glutamyl-meso-2,6-diaminopimeloyl-D-alanyl-D-alanine + di-trans,octa-cis-undecaprenyl phosphate = di-trans,octa-cis-undecaprenyl diphospho-N-acetyl-alpha-D-muramoyl-L-alanyl-D-glutamyl-meso-2,6-diaminopimeloyl-D-alanyl-D-alanine + UMP [RHEA:28386]
Member: undecaprenyldiphospho-muramoylpentapeptide beta-N-acetylglucosaminyltransferase (EC 2.4.1.227). Genes: murG (BN000_03789, A0A0U1DKE5)
  di-trans,octa-cis-undecaprenyl diphospho-N-acetyl-alpha-D-muramoyl-L-alanyl-D-glutamyl-meso-2,6-diaminopimeloyl-D-alanyl-D-alanine + UDP-N-acetyl-alpha-D-glucosamine = di-trans,octa-cis-undecaprenyl diphospho-[N-acetyl-alpha-D-glucosaminyl-(1->4)]-N-acetyl-alpha-D-muramoyl-L-alanyl-D-glutamyl-meso-2,6-diaminopimeloyl-D-alanyl-D-alanine + UDP + H(+) [RHEA:31227]
Member: lipid II isoglutaminyl synthase (glutamine-hydrolyzing) (EC 6.3.5.13); glutaminase (EC 3.5.1.2). Genes: cobQ2 (BN000_01058, A0A0U1D2F4)
  beta-D-GlcNAc-(1->4)-Mur2Ac(oyl-L-Ala-gamma-D-Glu-L-Lys-D-Ala-D-Ala)-di-trans,octa-cis-undecaprenyl diphosphate + L-glutamine + ATP + H2O = beta-D-GlcNAc-(1->4)-Mur2Ac(oyl-L-Ala-D-isoglutaminyl-L-Lys-D-Ala-D-Ala)-di-trans,octa-cis-undecaprenyl diphosphate + L-glutamate + ADP + phosphate + H(+) [RHEA:57928]
  L-glutamine + H2O = L-glutamate + NH4(+) [RHEA:15889]
Member: lipid II isoglutaminyl synthase (glutamine-hydrolyzing) (EC 6.3.5.13). Genes: murT (BN000_01057, A0A0U1CZX0)
  beta-D-GlcNAc-(1->4)-Mur2Ac(oyl-L-Ala-gamma-D-Glu-L-Lys-D-Ala-D-Ala)-di-trans,octa-cis-undecaprenyl diphosphate + L-glutamine + ATP + H2O = beta-D-GlcNAc-(1->4)-Mur2Ac(oyl-L-Ala-D-isoglutaminyl-L-Lys-D-Ala-D-Ala)-di-trans,octa-cis-undecaprenyl diphosphate + L-glutamate + ADP + phosphate + H(+) [RHEA:57928]
  beta-D-GlcNAc-(1->4)-Mur2Ac(oyl-L-Ala-gamma-D-O-P-Glu-L-Lys-D-Ala-D-Ala)-di-trans,octa-cis-undecaprenyl diphosphate + NH4(+) = beta-D-GlcNAc-(1->4)-Mur2Ac(oyl-L-Ala-D-isoglutaminyl-L-Lys-D-Ala-D-Ala)-di-trans,octa-cis-undecaprenyl diphosphate + phosphate + H(+) [RHEA:57932]
  beta-D-GlcNAc-(1->4)-Mur2Ac(oyl-L-Ala-gamma-D-Glu-L-Lys-D-Ala-D-Ala)-di-trans,octa-cis-undecaprenyl diphosphate + ATP = beta-D-GlcNAc-(1->4)-Mur2Ac(oyl-L-Ala-gamma-D-O-P-Glu-L-Lys-D-Ala-D-Ala)-di-trans,octa-cis-undecaprenyl diphosphate + ADP [RHEA:59488]
Other members. Genes: BN000_01638 (A0A0U1D4N0), BN000_01759 (A0A0U1D5U3), BN000_01895 (A0A0U1D6X4), BN000_02086 (A0A0U1DAS3), BN000_02587 (A0A0U1DDJ1), BN000_03531 (A0A0U1DHY2)
